One subsystem of AGORA2 Abiotrophia defectiva ATCC 49176, a genome-scale metabolic model of Abiotrophia defectiva ATCC 49176, version 2.01: 116 reactions and 95 genes.

1. Acetaldehyde Reversible Transport
   Acetaldehyde [extracellular space] <-> Acetaldehyde [cytosol]

2. acetate transporter
   Acetate [extracellular space] <-> Acetate [cytosol]

3. L-alanyl-L-aspartate transport via ABC system
   L-alanyl-L-aspartate [extracellular space] + ATP [cytosol] + Water [cytosol] -> ADP [cytosol] + L-alanyl-L-aspartate [cytosol] + proton [cytosol] + hydrogenphosphate [cytosol]
   Genes: 592010.4.peg.2830 or (592010.4.peg.978 or 592010.4.peg.2194 or 592010.4.peg.2834 or 592010.4.peg.2833 or 592010.4.peg.2264) or 592010.4.peg.2829 or 592010.4.peg.2831

4. L-alanyl-L-glutamine transport via ABC system
   L-alanyl-L-glutamine [extracellular space] + ATP [cytosol] + Water [cytosol] -> ADP [cytosol] + L-alanyl-L-glutamine [cytosol] + proton [cytosol] + hydrogenphosphate [cytosol]
   Genes: 592010.4.peg.2830 or (592010.4.peg.978 or 592010.4.peg.2194 or 592010.4.peg.2834 or 592010.4.peg.2833 or 592010.4.peg.2264) or 592010.4.peg.2829 or 592010.4.peg.2831

5. L-alanyl-L-glutamate transport via ABC system
   L-alanyl-L-glutamate [extracellular space] + ATP [cytosol] + Water [cytosol] -> ADP [cytosol] + L-alanyl-L-glutamate [cytosol] + proton [cytosol] + hydrogenphosphate [cytosol]
   Genes: 592010.4.peg.2830 or (592010.4.peg.978 or 592010.4.peg.2194 or 592010.4.peg.2834 or 592010.4.peg.2833 or 592010.4.peg.2264) or 592010.4.peg.2829 or 592010.4.peg.2831

6. L-alanylglycine transport via ABC system
   L-alanylglycine [extracellular space] + ATP [cytosol] + Water [cytosol] -> ADP [cytosol] + L-alanylglycine [cytosol] + proton [cytosol] + hydrogenphosphate [cytosol]
   Genes: 592010.4.peg.2830 or (592010.4.peg.978 or 592010.4.peg.2194 or 592010.4.peg.2834 or 592010.4.peg.2833 or 592010.4.peg.2264) or 592010.4.peg.2829 or 592010.4.peg.2831

7. L-alanyl-L-histidine transport via ABC system
   L-alanyl-L-histidine [extracellular space] + ATP [cytosol] + Water [cytosol] -> ADP [cytosol] + L-alanyl-L-histidine [cytosol] + proton [cytosol] + hydrogenphosphate [cytosol]
   Genes: 592010.4.peg.2830 or (592010.4.peg.978 or 592010.4.peg.2194 or 592010.4.peg.2834 or 592010.4.peg.2833 or 592010.4.peg.2264) or 592010.4.peg.2829 or 592010.4.peg.2831

8. L-alanyl-L-leucine transport via ABC system
   L-alanyl-L-leucine [extracellular space] + ATP [cytosol] + Water [cytosol] -> ADP [cytosol] + L-alanyl-L-leucine [cytosol] + proton [cytosol] + hydrogenphosphate [cytosol]
   Genes: 592010.4.peg.2830 or (592010.4.peg.978 or 592010.4.peg.2194 or 592010.4.peg.2834 or 592010.4.peg.2833 or 592010.4.peg.2264) or 592010.4.peg.2829 or 592010.4.peg.2831

9. L-alanyl-L-threonine transport via ABC system
   L-alanyl-L-threonine [extracellular space] + ATP [cytosol] + Water [cytosol] -> ADP [cytosol] + L-alanyl-L-threonine [cytosol] + proton [cytosol] + hydrogenphosphate [cytosol]
   Genes: 592010.4.peg.2830 or (592010.4.peg.978 or 592010.4.peg.2194 or 592010.4.peg.2834 or 592010.4.peg.2833 or 592010.4.peg.2264) or 592010.4.peg.2829 or 592010.4.peg.2831

10. L-Alanine Reversible Transport via Proton Symport
   L-alanine [extracellular space] + proton [extracellular space] <-> L-alanine [cytosol] + proton [cytosol]

11. L-arabinose transport via ABC system, EC 3.6.3.17
   L-arabinose [extracellular space] + ATP [cytosol] + Water [cytosol] -> ADP [cytosol] + L-arabinose [cytosol] + proton [cytosol] + hydrogenphosphate [cytosol]
   Genes: 592010.4.peg.2882 or ((592010.4.peg.2172 or 592010.4.peg.2844 or 592010.4.peg.2322 or 592010.4.peg.2260 or 592010.4.peg.2687) and (592010.4.peg.2323 or 592010.4.peg.2171) and (592010.4.peg.2890 or 592010.4.peg.2686 or 592010.4.peg.2324 or 592010.4.peg.2170))

12. L arginine transport in via proton symport
   L-arginine [extracellular space] + proton [extracellular space] -> L-arginine [cytosol] + proton [cytosol]

13. Y+Lat2 Utilized Transport
   L-arginine [extracellular space] + Ornithine [cytosol] <-> L-arginine [cytosol] + Ornithine [extracellular space]
   Genes: 592010.4.2340.peg

14. arsenobetaine transport in via proton symport
   Arsenobetaine [extracellular space] + proton [extracellular space] <-> Arsenobetaine [cytosol] + proton [cytosol]
   Genes: 592010.4.peg.2752

15. arsenite transport via diffusion
   arsenite [extracellular space] <-> arsenite [cytosol]
   Genes: 592010.4.peg.1567

16. Arsenate transport via permease
   arsenate [extracellular space] <-> arsenate [cytosol]
   Genes: 592010.4.peg.1567

17. Calcium transport via proton antiport, irreversible
   calcium(2+) [extracellular space] + proton [cytosol] -> calcium(2+) [cytosol] + proton [extracellular space]

18. Cob(1)alamin transport via ABC system, EC 3.6.3.33
   ATP [cytosol] + Cob(I)alamin [extracellular space] + Water [cytosol] -> ADP [cytosol] + Cob(I)alamin [cytosol] + proton [cytosol] + hydrogenphosphate [cytosol]
   Genes: (592010.4.peg.2387 or 592010.4.peg.742 or 592010.4.peg.162) and (592010.4.peg.741 or 592010.4.peg.2388) and unknown gene and (592010.4.peg.2386 or 592010.4.peg.743)

19. Cob(II)alamin transport via ABC system
   ATP [cytosol] + Cob(II)alamin [extracellular space] + Water [cytosol] -> ADP [cytosol] + Cob(II)alamin [cytosol] + proton [cytosol] + hydrogenphosphate [cytosol]
   Genes: (592010.4.peg.2387 or 592010.4.peg.742 or 592010.4.peg.162) and (592010.4.peg.741 or 592010.4.peg.2388) and (592010.4.peg.2386 or 592010.4.peg.743)

20. cadmium transport out via ABC system, EC 3.6.3.3, 3.6.3.46
   ATP [cytosol] + Cadmium [cytosol] + Water [cytosol] -> ADP [cytosol] + Cadmium [extracellular space] + proton [cytosol] + hydrogenphosphate [cytosol]
   Genes: 592010.4.peg.856 or 592010.4.peg.2330 or 592010.4.peg.727

21. L-cysteinylglycine transport via ABC system
   ATP [cytosol] + L-cysteinylglycine [extracellular space] + Water [cytosol] -> ADP [cytosol] + L-cysteinylglycine [cytosol] + proton [cytosol] + hydrogenphosphate [cytosol]
   Genes: 592010.4.peg.2830 or (592010.4.peg.978 or 592010.4.peg.2194 or 592010.4.peg.2834 or 592010.4.peg.2833 or 592010.4.peg.2264) or 592010.4.peg.2829 or 592010.4.peg.2831

22. CO2 Transporter via Diffusion
   Carbon dioxide [extracellular space] <-> Carbon dioxide [cytosol]

23. cobalt transport in/out via permease (no H+)
   Co2+ [cytosol] <-> Co2+ [extracellular space]
   Genes: 592010.4.peg.815

24. Dextrin uptake via ABC transporter
   ATP [cytosol] + Dextrin [extracellular space] + Water [cytosol] -> ADP [cytosol] + Dextrin [cytosol] + proton [cytosol] + hydrogenphosphate [cytosol]

25. Gemcitabine (2,2-difluorodeoxycytidine) Purine nucleoside ABC transporter
   ATP [cytosol] + Gemcitabine [extracellular space] + Water [cytosol] -> ADP [cytosol] + Gemcitabine [cytosol] + proton [cytosol] + hydrogenphosphate [cytosol]

26. 2,2-Difluorodeoxyuridine export
   2,2-Difluorodeoxyuridine [cytosol] -> 2,2-Difluorodeoxyuridine [extracellular space]

27. Deoxyribose transport via ABC system
   ATP [cytosol] + 2-deoxy-D-ribose [extracellular space] + Water [cytosol] -> ADP [cytosol] + 2-deoxy-D-ribose [cytosol] + proton [cytosol] + hydrogenphosphate [cytosol]
   Genes: unknown gene and (592010.4.peg.1237 or 592010.4.peg.2335 or 592010.4.peg.2233 or 592010.4.peg.2336 or 592010.4.peg.2481) and (592010.4.peg.2232 or 592010.4.peg.2480 or 592010.4.peg.2334 or 592010.4.peg.1086 or 592010.4.peg.1239 or 592010.4.peg.3021) and unknown gene

28. D-Lactate Transport via Proton Symport
   proton [extracellular space] + D-lactate [extracellular space] <-> proton [cytosol] + D-lactate [cytosol]

29. ethanol reversible transport via proton symport
   Ethanol [extracellular space] + proton [extracellular space] <-> Ethanol [cytosol] + proton [cytosol]

30. iron (II) transport via ABC system
   ATP [cytosol] + Fe2+ [extracellular space] + Water [cytosol] -> ADP [cytosol] + Fe2+ [cytosol] + proton [cytosol] + hydrogenphosphate [cytosol]

31. iron (III) transport via ABC system, EC 3.6.3.30
   ATP [cytosol] + Fe3+ [extracellular space] + Water [cytosol] -> ADP [cytosol] + Fe3+ [cytosol] + proton [cytosol] + hydrogenphosphate [cytosol]

32. iron (III) dicitrate transport via ABC system
   ATP [cytosol] + 2 Citrate [extracellular space] + Fe3+ [extracellular space] + Water [cytosol] -> ADP [cytosol] + 2 Citrate [cytosol] + Fe3+ [cytosol] + proton [cytosol] + hydrogenphosphate [cytosol]
   Genes: 592010.4.peg.163

33. formate transport via diffusion
   Formate [extracellular space] <-> Formate [cytosol]

34. D-galactose transport via ABC system, EC 3.6.3.17
   ATP [cytosol] + D-Galactose [extracellular space] + Water [cytosol] -> ADP [cytosol] + D-Galactose [cytosol] + proton [cytosol] + hydrogenphosphate [cytosol]
   Genes: 592010.4.peg.1914 and 592010.4.peg.1916 and 592010.4.peg.1913

35. Galactose Transport (Uniport)
   D-Galactose [extracellular space] <-> D-Galactose [cytosol]

36. D-glucose transport via ABC system, EC 3.6.3.17
   ATP [cytosol] + D-glucose [extracellular space] + Water [cytosol] -> ADP [cytosol] + D-glucose [cytosol] + proton [cytosol] + hydrogenphosphate [cytosol]
   Genes: 592010.4.peg.2882 or ((592010.4.peg.2172 or 592010.4.peg.2844 or 592010.4.peg.2322 or 592010.4.peg.2260 or 592010.4.peg.2687) and (592010.4.peg.2323 or 592010.4.peg.2171) and (592010.4.peg.2890 or 592010.4.peg.2686 or 592010.4.peg.2324 or 592010.4.peg.2170))

37. L-glutamine reversible transport via proton symport
   L-glutamine [extracellular space] + proton [extracellular space] <-> L-glutamine [cytosol] + proton [cytosol]

38. 4-aminobutyrate/glutamate antiport
   4-Aminobutanoate [cytosol] + L-glutamate [extracellular space] <-> 4-Aminobutanoate [extracellular space] + L-glutamate [cytosol]
   Genes: 592010.4.peg.2856

39. Glycyl-L-asparagine transport via ABC system
   ATP [cytosol] + Glycyl-L-asparagine [extracellular space] + Water [cytosol] -> ADP [cytosol] + Glycyl-L-asparagine [cytosol] + proton [cytosol] + hydrogenphosphate [cytosol]
   Genes: 592010.4.peg.2830 or (592010.4.peg.978 or 592010.4.peg.2194 or 592010.4.peg.2834 or 592010.4.peg.2833 or 592010.4.peg.2264) or 592010.4.peg.2829 or 592010.4.peg.2831

40. Glycyl-L-aspartate transport via ABC system
   ATP [cytosol] + Glycyl-L-aspartate [extracellular space] + Water [cytosol] -> ADP [cytosol] + Glycyl-L-aspartate [cytosol] + proton [cytosol] + hydrogenphosphate [cytosol]
   Genes: 592010.4.peg.2830 or (592010.4.peg.978 or 592010.4.peg.2194 or 592010.4.peg.2834 or 592010.4.peg.2833 or 592010.4.peg.2264) or 592010.4.peg.2829 or 592010.4.peg.2831

41. Glycine betaine transport via ABC system
   ATP [cytosol] + glycine betaine [extracellular space] + Water [cytosol] -> ADP [cytosol] + glycine betaine [cytosol] + proton [cytosol] + hydrogenphosphate [cytosol]
   Genes: 592010.4.peg.1901

42. Glycine betaine transport via proton symport, reversible
   glycine betaine [extracellular space] + proton [extracellular space] <-> glycine betaine [cytosol] + proton [cytosol]
   Genes: 592010.4.peg.2752

43. sn-Glycerol 3-phosphate transport via ABC system, EC 3.6.3.20
   ATP [cytosol] + Glycerol 3-phosphate [extracellular space] + Water [cytosol] -> ADP [cytosol] + Glycerol 3-phosphate [cytosol] + proton [cytosol] + hydrogenphosphate [cytosol]
   Genes: 592010.4.peg.1832 or 592010.4.peg.2791 or 592010.4.peg.2031

44. Gly-Cys ABC transporter
   ATP [cytosol] + Gly-Cys [extracellular space] + Water [cytosol] -> ADP [cytosol] + Gly-Cys [cytosol] + proton [cytosol] + hydrogenphosphate [cytosol]
   Genes: 592010.4.peg.2830 or (592010.4.peg.978 or 592010.4.peg.2194 or 592010.4.peg.2834 or 592010.4.peg.2833 or 592010.4.peg.2264) or 592010.4.peg.2829 or 592010.4.peg.2831

45. Glycyl-L-glutamine transport via ABC system
   ATP [cytosol] + Glycyl-L-glutamine [extracellular space] + Water [cytosol] -> ADP [cytosol] + Glycyl-L-glutamine [cytosol] + proton [cytosol] + hydrogenphosphate [cytosol]
   Genes: 592010.4.peg.2830 or (592010.4.peg.978 or 592010.4.peg.2194 or 592010.4.peg.2834 or 592010.4.peg.2833 or 592010.4.peg.2264) or 592010.4.peg.2829 or 592010.4.peg.2831

46. Glycyl-L-glutamate transport via ABC system
   ATP [cytosol] + Glycyl-L-glutamate [extracellular space] + Water [cytosol] -> ADP [cytosol] + Glycyl-L-glutamate [cytosol] + proton [cytosol] + hydrogenphosphate [cytosol]
   Genes: 592010.4.peg.2830 or (592010.4.peg.978 or 592010.4.peg.2194 or 592010.4.peg.2834 or 592010.4.peg.2833 or 592010.4.peg.2264) or 592010.4.peg.2829 or 592010.4.peg.2831

47. Transport of Glycylleucine by the Apical Pept1 Amino Acid Transporters
   Glycylleucine [extracellular space] + proton [extracellular space] -> Glycylleucine [cytosol] + proton [cytosol]
   Genes: 592010.4.peg.2830 or (592010.4.peg.978 or 592010.4.peg.2194 or 592010.4.peg.2834 or 592010.4.peg.2833 or 592010.4.peg.2264) or 592010.4.peg.2829 or 592010.4.peg.2831

48. Glycyl-L-methionine transport via ABC system
   ATP [cytosol] + Glycyl-L-methionine [extracellular space] + Water [cytosol] -> ADP [cytosol] + Glycyl-L-methionine [cytosol] + proton [cytosol] + hydrogenphosphate [cytosol]
   Genes: 592010.4.peg.2830 or (592010.4.peg.978 or 592010.4.peg.2194 or 592010.4.peg.2834 or 592010.4.peg.2833 or 592010.4.peg.2264) or 592010.4.peg.2829 or 592010.4.peg.2831

49. Glycyl-L-phenylalanine transport via ABC system
   ATP [cytosol] + Glycylphenylalanine [extracellular space] + Water [cytosol] -> ADP [cytosol] + Glycylphenylalanine [cytosol] + proton [cytosol] + hydrogenphosphate [cytosol]
   Genes: 592010.4.peg.2830 or (592010.4.peg.978 or 592010.4.peg.2194 or 592010.4.peg.2834 or 592010.4.peg.2833 or 592010.4.peg.2264) or 592010.4.peg.2829 or 592010.4.peg.2831

50. Glycyl-L-proline transport via ABC system
   ATP [cytosol] + Glycylproline [extracellular space] + Water [cytosol] -> ADP [cytosol] + Glycylproline [cytosol] + proton [cytosol] + hydrogenphosphate [cytosol]
   Genes: 592010.4.peg.2830 or (592010.4.peg.978 or 592010.4.peg.2194 or 592010.4.peg.2834 or 592010.4.peg.2833 or 592010.4.peg.2264) or 592010.4.peg.2829 or 592010.4.peg.2831

51. Glycyl-L-tyrosine transport via ABC system
   ATP [cytosol] + Glycyl-L-tyrosine [extracellular space] + Water [cytosol] -> ADP [cytosol] + Glycyl-L-tyrosine [cytosol] + proton [cytosol] + hydrogenphosphate [cytosol]
   Genes: 592010.4.peg.2830 or (592010.4.peg.978 or 592010.4.peg.2194 or 592010.4.peg.2834 or 592010.4.peg.2833 or 592010.4.peg.2264) or 592010.4.peg.2829 or 592010.4.peg.2831

52. glycine reversible transport via sodium symport
   Glycine [extracellular space] + Sodium [extracellular space] <-> Glycine [cytosol] + Sodium [cytosol]
   Genes: 592010.4.peg.2743

53. H2O Transport via Diffusion
   Water [extracellular space] <-> Water [cytosol]

54. Heme transport via ABC system, EC 3.6.3.41
   ATP [cytosol] + Water [cytosol] + Protoheme [extracellular space] -> ADP [cytosol] + proton [cytosol] + Protoheme [cytosol] + hydrogenphosphate [cytosol]

55. Mercury (Hg+2) ABC transporter
   ATP [cytosol] + Water [cytosol] + Hg2+ [cytosol] -> ADP [cytosol] + proton [cytosol] + Hg2+ [extracellular space] + hydrogenphosphate [cytosol]
   Genes: 592010.4.peg.856 or 592010.4.peg.2330 or 592010.4.peg.727

56. Hypoxanthine Transport
   Hypoxanthine [extracellular space] <-> Hypoxanthine [cytosol]
   Genes: 592010.4.peg.709

57. L-isoleucine transport via ABC system
   ATP [cytosol] + Water [cytosol] + L-isoleucine [extracellular space] -> ADP [cytosol] + proton [cytosol] + L-isoleucine [cytosol] + hydrogenphosphate [cytosol]
   Genes: 592010.4.1970_24.peg or 592010.4.1971_25.peg or 592010.4.1972_26.peg or 592010.4.1973_23.peg or 592010.4.1974_22.peg

58. L-isoleucine reversible transport via proton symport
   proton [extracellular space] + L-isoleucine [extracellular space] <-> proton [cytosol] + L-isoleucine [cytosol]
   Genes: 592010.4.peg.3084

59. Lactulose transport via proton symport
   proton [extracellular space] + Lactulose [extracellular space] <-> proton [cytosol] + Lactulose [cytosol]

60. lactose transport via ABC system (import)
   ATP [cytosol] + Water [cytosol] + Lactose [extracellular space] -> ADP [cytosol] + proton [cytosol] + Lactose [cytosol] + hydrogenphosphate [cytosol]
   Genes: unknown gene and (592010.4.peg.2029 or 592010.4.peg.1668 or 592010.4.peg.1675) and unknown gene

61. L-leucine transport via ABC system
   ATP [cytosol] + Water [cytosol] + L-leucine [extracellular space] -> ADP [cytosol] + proton [cytosol] + L-leucine [cytosol] + hydrogenphosphate [cytosol]
   Genes: 592010.4.1970_24.peg or 592010.4.1971_25.peg or 592010.4.1972_26.peg or 592010.4.1973_23.peg or 592010.4.1974_22.peg

62. L-leucine reversible transport via proton symport
   proton [extracellular space] + L-leucine [extracellular space] <-> proton [cytosol] + L-leucine [cytosol]
   Genes: 592010.4.peg.3084

63. L-Lactate Reversible Transport via Proton Symport
   proton [extracellular space] + L-lactate [extracellular space] <-> proton [cytosol] + L-lactate [cytosol]
   Genes: 592010.4.peg.837

64. maltohexaose transport via ABC system
   ATP [cytosol] + Water [cytosol] + Maltohexaose [extracellular space] -> ADP [cytosol] + proton [cytosol] + Maltohexaose [cytosol] + hydrogenphosphate [cytosol]
   Genes: (592010.4.peg.1860 or 592010.4.peg.723) or (592010.4.peg.722 or 592010.4.peg.1984 or 592010.4.peg.2259) or (592010.4.peg.1985 or 592010.4.peg.721 or 592010.4.peg.1858)

65. Maltotriose transport via ABC system, EC 3.6.3
   ATP [cytosol] + Water [cytosol] + maltotriose [extracellular space] -> ADP [cytosol] + proton [cytosol] + maltotriose [cytosol] + hydrogenphosphate [cytosol]
   Genes: (592010.4.peg.1985 or 592010.4.peg.721 or 592010.4.peg.1858) and (592010.4.peg.1860 or 592010.4.peg.723) and unknown gene and (592010.4.peg.722 or 592010.4.peg.1984 or 592010.4.peg.2259)

66. maltose transport via ABC system, EC 3.6.3.19
   ATP [cytosol] + Water [cytosol] + Maltose [extracellular space] -> ADP [cytosol] + proton [cytosol] + Maltose [cytosol] + hydrogenphosphate [cytosol]
   Genes: (unknown gene and (592010.4.peg.2029 or 592010.4.peg.1668 or 592010.4.peg.1675) and unknown gene) or ((592010.4.peg.1985 or 592010.4.peg.721 or 592010.4.peg.1858) and (592010.4.peg.1860 or 592010.4.peg.723) and (592010.4.peg.722 or 592010.4.peg.1984 or 592010.4.peg.2259)) or 592010.4.peg.2882 or ((592010.4.peg.2172 or 592010.4.peg.2844 or 592010.4.peg.2322 or 592010.4.peg.2260 or 592010.4.peg.2687) and (592010.4.peg.2323 or 592010.4.peg.2171) and (592010.4.peg.2890 or 592010.4.peg.2686 or 592010.4.peg.2324 or 592010.4.peg.2170))

67. mannotriose transport via ABC transporter
   ATP [cytosol] + Water [cytosol] + mannotriose (beta-1,4) [extracellular space] -> ADP [cytosol] + proton [cytosol] + mannotriose (beta-1,4) [cytosol] + hydrogenphosphate [cytosol]

68. L-methionyl-L-alanine transport via ABC system
   ATP [cytosol] + Water [cytosol] + L-methionyl-L-alanine [extracellular space] -> ADP [cytosol] + proton [cytosol] + L-methionyl-L-alanine [cytosol] + hydrogenphosphate [cytosol]
   Genes: 592010.4.peg.2830 or (592010.4.peg.978 or 592010.4.peg.2194 or 592010.4.peg.2834 or 592010.4.peg.2833 or 592010.4.peg.2264) or 592010.4.peg.2829 or 592010.4.peg.2831

69. D-methionine transport via ABC system
   ATP [cytosol] + Water [cytosol] + D-Methionine [extracellular space] -> ADP [cytosol] + proton [cytosol] + D-Methionine [cytosol] + hydrogenphosphate [cytosol]
   Genes: unknown gene and 592010.4.peg.1311 and 592010.4.peg.1313

70. L-methionine S-oxide transport via ABC system
   ATP [cytosol] + Water [cytosol] + L-Methionine Sulfoxide [extracellular space] -> ADP [cytosol] + proton [cytosol] + L-Methionine Sulfoxide [cytosol] + hydrogenphosphate [cytosol]
   Genes: unknown gene and 592010.4.peg.1311 and 592010.4.peg.1313

71. L-methionine R-oxide transport via ABC system
   ATP [cytosol] + Water [cytosol] + L-methionine-R-sulfoxide [extracellular space] -> ADP [cytosol] + proton [cytosol] + L-methionine-R-sulfoxide [cytosol] + hydrogenphosphate [cytosol]
   Genes: unknown gene and 592010.4.peg.1311 and 592010.4.peg.1313

72. Menaquinone Secretion/ Uptake (Menaquinone 8)
   Menaquinone 8 [cytosol] <-> Menaquinone 8 [extracellular space]

73. manganese transport via ABC system, EC 3.6.3.35
   ATP [cytosol] + Water [cytosol] + Mn2+ [extracellular space] -> ADP [cytosol] + proton [cytosol] + Mn2+ [cytosol] + hydrogenphosphate [cytosol]
   Genes: 592010.4.peg.2022 and unknown gene and 592010.4.peg.2023 and 592010.4.peg.2024

74. Nicotinic acid transport by proton symport reversible
   proton [cytosol] + Nicotinate [cytosol] <-> proton [extracellular space] + Nicotinate [extracellular space]

75. Transport of Ammonium ion, EC 3.2.1.18
   Ammonium [extracellular space] <-> Ammonium [cytosol]

76. O2 Transport (Diffusion)
   O2 [extracellular space] <-> O2 [cytosol]

77. Octadecanoate transport via proton symport
   proton [extracellular space] + octadecanoate (n-C18:0) [extracellular space] -> proton [cytosol] + octadecanoate (n-C18:0) [cytosol]

78. Lead (Pb+2) ABC transporter
   ATP [cytosol] + Water [cytosol] + Lead [cytosol] -> ADP [cytosol] + proton [cytosol] + Lead [extracellular space] + hydrogenphosphate [cytosol]
   Genes: 592010.4.peg.856 or 592010.4.peg.2330 or 592010.4.peg.727

79. Phosphate Transport In/Out via Three Na+ Symporter
   3 Sodium [extracellular space] + hydrogenphosphate [extracellular space] <-> 3 Sodium [cytosol] + hydrogenphosphate [cytosol]
   Genes: 592010.4.peg.1217 or 592010.4.peg.2980

80. Pantothenate transport via ECF transporter
   ATP [cytosol] + Water [cytosol] + (R)-Pantothenate [extracellular space] -> ADP [cytosol] + proton [cytosol] + hydrogenphosphate [cytosol] + (R)-Pantothenate [cytosol]

81. L-proline transport via ABC system
   ATP [cytosol] + Water [cytosol] + L-proline [extracellular space] -> ADP [cytosol] + proton [cytosol] + hydrogenphosphate [cytosol] + L-proline [cytosol]
   Genes: 592010.4.peg.1901

82. Pyridoxine transport via ECF transporter
   ATP [cytosol] + Water [cytosol] + Pyridoxine [extracellular space] -> ADP [cytosol] + proton [cytosol] + hydrogenphosphate [cytosol] + Pyridoxine [cytosol]
   Genes: 592010.4.1712_17.peg

83. Transport of Pyridoxal
   Pyridoxal [extracellular space] <-> Pyridoxal [cytosol]

84. riboflavin transport in via proton symport reversible
   proton [extracellular space] + Riboflavin [extracellular space] <-> proton [cytosol] + Riboflavin [cytosol]
   Genes: 592010.4.peg.770

85. Siroheme transport via ABC system
   ATP [cytosol] + Water [cytosol] + Siroheme [extracellular space] -> ADP [cytosol] + proton [cytosol] + hydrogenphosphate [cytosol] + Siroheme [cytosol]

86. sulfate transport in via proton symport
   proton [extracellular space] + sulfate [extracellular space] <-> proton [cytosol] + sulfate [cytosol]

87. spermidine transport via ABC system, EC 3.6.3.31
   ATP [cytosol] + Water [cytosol] + Spermidine [extracellular space] -> ADP [cytosol] + proton [cytosol] + hydrogenphosphate [cytosol] + Spermidine [cytosol]

88. stachyose transport via ABC system (import)
   ATP [cytosol] + Water [cytosol] + Stachyose [extracellular space] -> ADP [cytosol] + proton [cytosol] + hydrogenphosphate [cytosol] + Stachyose [cytosol]

89. succinate transport via proton symport
   proton [extracellular space] + Succinate [extracellular space] <-> proton [cytosol] + Succinate [cytosol]

90. sucrose transport in via proton symport
   proton [extracellular space] + Sucrose [extracellular space] -> proton [cytosol] + Sucrose [cytosol]

91. taurine transport via ABC system, EC 3.6.3.36
   ATP [cytosol] + Water [cytosol] + Taurine [extracellular space] -> ADP [cytosol] + proton [cytosol] + hydrogenphosphate [cytosol] + Taurine [cytosol]
   Genes: 592010.4.peg.1308

92. Thymidine Transport in via Proton Symport Reversible
   proton [extracellular space] + Thymidine [extracellular space] <-> proton [cytosol] + Thymidine [cytosol]

93. thiamine transport via ABC system
   ATP [cytosol] + Water [cytosol] + Thiamin [extracellular space] -> ADP [cytosol] + proton [cytosol] + hydrogenphosphate [cytosol] + Thiamin [cytosol]
   Genes: 592010.4.818.peg

94. trehalose  transport via ABC system
   ATP [cytosol] + Water [cytosol] + Trehalose [extracellular space] -> ADP [cytosol] + proton [cytosol] + hydrogenphosphate [cytosol] + Trehalose [cytosol]

95. L-tryptophan reversible transport via proton symport
   proton [extracellular space] + L-tryptophan [extracellular space] <-> proton [cytosol] + L-tryptophan [cytosol]

96. L-valine transport via ABC system
   ATP [cytosol] + Water [cytosol] + L-valine [extracellular space] -> ADP [cytosol] + proton [cytosol] + hydrogenphosphate [cytosol] + L-valine [cytosol]
   Genes: 592010.4.1970_24.peg or 592010.4.1971_25.peg or 592010.4.1972_26.peg or 592010.4.1973_23.peg or 592010.4.1974_22.peg

97. L-valine reversible transport via proton symport
   proton [extracellular space] + L-valine [extracellular space] <-> proton [cytosol] + L-valine [cytosol]
   Genes: 592010.4.peg.3084

98. D-Xylose Reversible Transport
   aldehydo-D-xylose [extracellular space] <-> aldehydo-D-xylose [cytosol]
   Genes: 592010.4.peg.1389 or 592010.4.peg.671

99. zinc transport via ABC system, EC 3.6.3.5
   ATP [cytosol] + Water [cytosol] + Zinc [extracellular space] -> ADP [cytosol] + proton [cytosol] + hydrogenphosphate [cytosol] + Zinc [cytosol]
   Genes: 592010.4.peg.1614 and (592010.4.peg.1613 or 592010.4.peg.2025) and 592010.4.peg.1615

100. Major Facilitator(MFS) TCDB:2.A.1.14.6
   Chloride [extracellular space] <-> Chloride [cytosol]

101. 7-Aminoclonazepam transport, reversible, hypothetical reaction
   7-Aminoclonazepam [extracellular space] <-> 7-Aminoclonazepam [cytosol]

102. 7-Amino Nitrozepam transport, reversible, hypothetical reaction
   7-Amino Nitrozepam [extracellular space] <-> 7-Amino Nitrozepam [cytosol]

103. Chloramphenicol transport, reversible, hypothetical reaction
   Chloramphenicol [extracellular space] <-> Chloramphenicol [cytosol]

104. Clonazepam transport, reversible, hypothetical reaction
   Clonazepam [extracellular space] <-> Clonazepam [cytosol]

105. Nitrosochloramphenicol transport, reversible, hypothetical reaction
   Nitrosochloramphenicol [extracellular space] <-> Nitrosochloramphenicol [cytosol]

106. Nitrazepam transport, reversible, hypothetical reaction
   Nitrazepam, Benzalin, Neozepam [extracellular space] <-> Nitrazepam, Benzalin, Neozepam [cytosol]

107. Copper transport via ABC system, EC 3.6.3.4
   ATP [cytosol] + Cu2+ [extracellular space] + Water [cytosol] -> ADP [cytosol] + Cu2+ [cytosol] + proton [cytosol] + hydrogenphosphate [cytosol]
   Genes: 592010.4.peg.856 or 592010.4.peg.2330 or 592010.4.peg.727

108. Copper export via ATPase, EC 3.6.3, 3.6.3.4
   ATP [cytosol] + Cu2+ [cytosol] + Water [cytosol] -> ADP [cytosol] + Cu2+ [extracellular space] + proton [cytosol] + hydrogenphosphate [cytosol]
   Genes: 592010.4.peg.856 or 592010.4.peg.2330 or 592010.4.peg.727

109. Folate Transport by ABCa11
   ATP [cytosol] + Folate [cytosol] + Water [cytosol] -> ADP [cytosol] + Folate [extracellular space] + proton [cytosol] + hydrogenphosphate [cytosol]
   Genes: 592010.4.2898_25.peg

110. Folate Transport via Proton Symport
   Folate [extracellular space] + proton [extracellular space] <-> Folate [cytosol] + proton [cytosol]

111. potassium transport via uniport reversible (facilitated diffusion)
   potassium [extracellular space] <-> potassium [cytosol]

112. potassium proton antiporter irreversible
   proton [extracellular space] + potassium [cytosol] -> proton [cytosol] + potassium [extracellular space]
   Genes: 592010.4.peg.126 or 592010.4.peg.125

113. magnesium transport via ABC system, EC 3.6.3.2
   ATP [cytosol] + Water [cytosol] + magnesium [extracellular space] -> ADP [cytosol] + proton [cytosol] + magnesium [cytosol] + hydrogenphosphate [cytosol]

114. magnesium transport in/out via permease (no H+)
   magnesium [cytosol] <-> magnesium [extracellular space]
   Genes: 592010.4.peg.815 or 592010.4.peg.1877

115. D-ribose transport out via ABC system
   ATP [cytosol] + Water [cytosol] + D-ribose [cytosol] -> ADP [cytosol] + proton [cytosol] + hydrogenphosphate [cytosol] + D-ribose [extracellular space]
   Genes: unknown gene and (592010.4.peg.1237 or 592010.4.peg.2335 or 592010.4.peg.2233 or 592010.4.peg.2336 or 592010.4.peg.2481) and (592010.4.peg.2232 or 592010.4.peg.2480 or 592010.4.peg.2334 or 592010.4.peg.1086 or 592010.4.peg.1239 or 592010.4.peg.3021) and unknown gene

116. D-ribose transport via ABC system, EC 3.6.3.17
   ATP [cytosol] + Water [cytosol] + D-ribose [extracellular space] -> ADP [cytosol] + proton [cytosol] + hydrogenphosphate [cytosol] + D-ribose [cytosol]
   Genes: unknown gene and (592010.4.peg.1237 or 592010.4.peg.2335 or 592010.4.peg.2233 or 592010.4.peg.2336 or 592010.4.peg.2481) and (592010.4.peg.2232 or 592010.4.peg.2480 or 592010.4.peg.2334 or 592010.4.peg.1086 or 592010.4.peg.1239 or 592010.4.peg.3021) and unknown gene

Genes: 592010.4.peg.2830, 592010.4.peg.978, 592010.4.peg.2194, 592010.4.peg.2834, 592010.4.peg.2833, 592010.4.peg.2264, 592010.4.peg.2829, 592010.4.peg.2831, 592010.4.peg.2882, 592010.4.peg.2172, 592010.4.peg.2844, 592010.4.peg.2322, 592010.4.peg.2260, 592010.4.peg.2687, 592010.4.peg.2323, 592010.4.peg.2171, 592010.4.peg.2890, 592010.4.peg.2686, 592010.4.peg.2324, 592010.4.peg.2170, 592010.4.peg.2752, 592010.4.peg.1567, 592010.4.peg.2387, 592010.4.peg.742, 592010.4.peg.162, 592010.4.peg.741, 592010.4.peg.2388, 592010.4.peg.2386, 592010.4.peg.743, 592010.4.peg.856, 592010.4.peg.2330, 592010.4.peg.727, 592010.4.peg.815, 592010.4.peg.1237, 592010.4.peg.2335, 592010.4.peg.2233, 592010.4.peg.2336, 592010.4.peg.2481, 592010.4.peg.2232, 592010.4.peg.2480, 592010.4.peg.2334, 592010.4.peg.1086, 592010.4.peg.1239, 592010.4.peg.3021, 592010.4.peg.163, 592010.4.2898_25.peg, 592010.4.peg.1914, 592010.4.peg.1916, 592010.4.peg.1913, 592010.4.peg.2856, 592010.4.peg.1901, 592010.4.peg.1832, 592010.4.peg.2791, 592010.4.peg.2031, 592010.4.peg.2743, 592010.4.peg.709, 592010.4.1970_24.peg, 592010.4.1971_25.peg, 592010.4.1972_26.peg, 592010.4.1973_23.peg, 592010.4.1974_22.peg, 592010.4.peg.3084, 592010.4.peg.126, 592010.4.peg.125, 592010.4.peg.2029, 592010.4.peg.1668, 592010.4.peg.1675, 592010.4.peg.837, 592010.4.peg.1860, 592010.4.peg.723, 592010.4.peg.722, 592010.4.peg.1984, 592010.4.peg.2259, 592010.4.peg.1985, 592010.4.peg.721, 592010.4.peg.1858, 592010.4.peg.1311, 592010.4.peg.1313, 592010.4.peg.1877, 592010.4.peg.2022, 592010.4.peg.2023, 592010.4.peg.2024, 592010.4.peg.1217, 592010.4.peg.2980, 592010.4.1712_17.peg, 592010.4.peg.770, 592010.4.peg.1308, 592010.4.818.peg, 592010.4.peg.1389, 592010.4.peg.671, 592010.4.peg.1614, 592010.4.peg.1613, 592010.4.peg.2025, 592010.4.peg.1615, 592010.4.2340.peg

Subsystem: Transport, extracellular